# Pantothenate and CoA biosynthesis - Erwinia pyrifoliae DSM 12163
KEGG pathway epr00770
Organism: Erwinia pyrifoliae DSM 12163 (Prokaryotes > Bacteria > Enterobacteria > Erwinia)
Derived from the reference map by orthology, which does not show that the pathway is active here.
Class: Metabolism > Metabolism of cofactors and vitamins

Pantothenate biosynthesis, valine/L-aspartate => pantothenate (module M00119, complete in this genome)
(1) L-Valine <=> 3-Methyl-2-oxobutanoic acid. L-Valine + 2-Oxoglutarate <=> 3-Methyl-2-oxobutanoic acid + L-Glutamate (R01214, EC 2.6.1.42). Catalysed by branched-chain amino acid aminotransferase: ilvE (EPYR_00181), ilvE (EPYR_01532).
(2) 3-Methyl-2-oxobutanoic acid => 2-Dehydropantoate. 5,10-Methylenetetrahydrofolate + 3-Methyl-2-oxobutanoic acid + H2O <=> Tetrahydrofolate + 2-Dehydropantoate (R01226, EC 2.1.2.11). Catalysed by 3-methyl-2-oxobutanoate hydroxymethyltransferase: panB (EPYR_00890).
(3) 2-Dehydropantoate <=> (R)-Pantoate. (R)-Pantoate + NADP+ <=> 2-Dehydropantoate + NADPH + H+ (R02472, EC 1.1.1.169). Catalysed by 2-dehydropantoate 2-reductase: apbA (EPYR_02862).
(4) New starting compound: L-Aspartate => beta-Alanine. L-Aspartate <=> beta-Alanine + CO2 (R00489, EC 4.1.1.11). Catalysed by aspartate 1-decarboxylase: panD (EPYR_00888).
(5) (R)-Pantoate + beta-Alanine => Pantothenate. ATP + (R)-Pantoate + beta-Alanine <=> AMP + Diphosphate + Pantothenate (R02473, EC 6.3.2.1). Catalysed by pantoate--beta-alanine ligase: panC (EPYR_00889).

Coenzyme A biosynthesis, pantothenate => CoA (module M00120, complete in this genome)
(1) Pantothenate => D-4'-Phosphopantothenate. ATP + Pantothenate <=> ADP + D-4'-Phosphopantothenate (R03018, EC 2.7.1.33). Catalysed by type I pantothenate kinase: coaA (EPYR_00250).
(2) D-4'-Phosphopantothenate => (R)-4'-Phosphopantothenoyl-L-cysteine. CTP + D-4'-Phosphopantothenate + L-Cysteine <=> CMP + Diphosphate + (R)-4'-Phosphopantothenoyl-L-cysteine (R04231, EC 6.3.2.5). Catalysed by phosphopantothenoylcysteine decarboxylase / phosphopantothenate---cysteine ligase: coaBC (EPYR_00080).
(3) (R)-4'-Phosphopantothenoyl-L-cysteine => Pantetheine 4'-phosphate. (R)-4'-Phosphopantothenoyl-L-cysteine <=> Pantetheine 4'-phosphate + CO2 (R03269, EC 4.1.1.36). Catalysed by phosphopantothenoylcysteine decarboxylase / phosphopantothenate---cysteine ligase: coaBC.
(4) Pantetheine 4'-phosphate <=> Dephospho-CoA. ATP + Pantetheine 4'-phosphate <=> Diphosphate + Dephospho-CoA (R03035, EC 2.7.7.3). Catalysed by pantetheine-phosphate adenylyltransferase: kdtB (EPYR_00085).
(5) Dephospho-CoA => CoA. ATP + Dephospho-CoA <=> ADP + CoA (R00130, EC 2.7.1.24). Catalysed by dephospho-CoA kinase: coaE (EPYR_00818).

Further reactions
- Pantetheine 4'-phosphate <=> Dephospho-CoA. Dephospho-CoA + H2O <=> Pantetheine 4'-phosphate + AMP (R03036, EC 3.6.1.9). Catalysed by nucleoside triphosphate diphosphatase: mazG (EPYR_03075).
- CoA + Apo-[acyl-carrier protein] => Acyl-carrier protein + Adenosine 3',5'-bisphosphate. CoA + Apo-[acyl-carrier protein] <=> Adenosine 3',5'-bisphosphate + Acyl-carrier protein (R01625, EC 2.7.8.7). Catalysed by holo-[acyl-carrier protein] synthase: acpS (EPYR_01068); enterobactin synthetase component D / holo-[acyl-carrier protein] synthase: ybtD (EPYR_01390).
- Acyl-carrier protein => Pantetheine 4'-phosphate + Apo-[acyl-carrier protein]. Acyl-carrier protein + H2O <=> Pantetheine 4'-phosphate + Apo-[acyl-carrier protein] (R01623, EC 3.1.4.14). Catalysed by acyl carrier protein phosphodiesterase: yajB (EPYR_02881).
- Pyruvate => (S)-2-Acetolactate. (S)-2-Acetolactate + CO2 <=> 2 Pyruvate (R00226, EC 2.2.1.6). Catalysed by acetolactate synthase I/II/III large subunit: alsS (EPYR_00012), ilvG (EPYR_00179), ilvI (EPYR_00773); acetolactate synthase I/III small subunit: ilvH (EPYR_00774); acetolactate synthase II small subunit: ilvM (EPYR_00180).
- (S)-2-Acetolactate => (R)-2,3-Dihydroxy-3-methylbutanoate. (R)-2,3-Dihydroxy-3-methylbutanoate + NADP+ <=> (S)-2-Acetolactate + NADPH + H+ (R04439, EC 1.1.1.86). Catalysed by ketol-acid reductoisomerase: ilvC (EPYR_00185).
- (R)-2,3-Dihydroxy-3-methylbutanoate => 3-Methyl-2-oxobutanoic acid. (R)-2,3-Dihydroxy-3-methylbutanoate <=> 3-Methyl-2-oxobutanoic acid + H2O (R04441, EC 4.2.1.9). Catalysed by dihydroxy-acid dehydratase: ilvD (EPYR_00182).
- Pantetheine => Pantetheine 4'-phosphate. ATP + Pantetheine <=> ADP + Pantetheine 4'-phosphate (R02971, EC 2.7.1.33). Catalysed by type I pantothenate kinase: coaA.
- N-((R)-Pantothenoyl)-L-cysteine => (R)-4'-Phosphopantothenoyl-L-cysteine. ATP + N-((R)-Pantothenoyl)-L-cysteine <=> ADP + (R)-4'-Phosphopantothenoyl-L-cysteine (R04391, EC 2.7.1.33). Catalysed by type I pantothenate kinase: coaA.

Modules complete in this genome
- Valine/isoleucine biosynthesis, pyruvate => valine / 2-oxobutanoate => isoleucine (M00019)
- Pantothenate biosynthesis, valine/L-aspartate => pantothenate (M00119)
- Coenzyme A biosynthesis, pantothenate => CoA (M00120)
